Pathway: Biosynthesis of unsaturated fatty acids - Cupriavidus gilardii
KEGG pathway cgd01040
Organism: Cupriavidus gilardii (Prokaryotes > Bacteria > Betaproteobacteria > Cupriavidus)
Projected from a reference pathway through KEGG orthologs, so not all of it need apply to this organism.
Class: Metabolism > Lipid metabolism

[Reactions]
Palmitoyl-CoA => Hexadecanoic acid. Palmitoyl-CoA + H2O <=> CoA + Hexadecanoic acid (R01274, EC 3.1.2.2, 3.1.2.-). Catalysed by acyl-CoA thioesterase I: tesA (CR3_1527); acyl-CoA thioesterase: yciA (CR3_0381).
